MapMan bin: Protein biosynthesis > translation initiation > Pre-Initiation Complex (PIC) module > eIF1 PIC assembly factor activity
Species: Lotus japonicus
Database: MapMan bin assignment (MapMan store resource 543)
Identifier: 17.3.1.1
Parent bin: Protein biosynthesis > translation initiation > Pre-Initiation Complex (PIC) module
Child terms with annotated genes: Protein biosynthesis > translation initiation > Pre-Initiation Complex (PIC) module > eIF1 PIC assembly factor activity > assembly factor (eIF1) (5); Protein biosynthesis > translation initiation > Pre-Initiation Complex (PIC) module > eIF1 PIC assembly factor activity > assembly factor (eIF1A) (2)

Protein biosynthesis > translation initiation > Pre-Initiation Complex (PIC) module > eIF1 PIC assembly factor activity > assembly factor (eIF1) (5):
- lotjagi3g1v0149600
- lotjagi6g1v0159400
- lotjagi3g1v0236900
- lotjagi3g1v0464100
- lotjagi1g1v0028800

Protein biosynthesis > translation initiation > Pre-Initiation Complex (PIC) module > eIF1 PIC assembly factor activity > assembly factor (eIF1A) (2):
lotjagi1g1v0392400 lotjagi3g1v0390300
